One subsystem of EMBL GEMs Succinispira mobilis DSM 6222, a genome-scale metabolic model of Succinispira mobilis DSM 6222: 3 reactions and 2 genes.
The model file names no subsystems; reactions are grouped by the subsystem or pathway that their identifiers have in BiGG, VMH, KEGG or MetaCyc, so a group may be only a fragment of its pathway.

1. L-2,3,4,5-tetrahydrodipicolinate N2-acetyltransferase, EC 2.3.1.89
   Acetyl-CoA + H2O + 2,3,4,5-Tetrahydrodipicolinate → CoA + N-Acetyl-L-2-amino-6-oxopimelate  (cytosol)
   Genes: WP_019880556.1

2. E N-acetyl-L,L-diaminopimelate aminotransferase, EC 2.6.1.-
   L-Glutamate + N-Acetyl-L-2-amino-6-oxopimelate ⇌ 2-Oxoglutarate + N6-Acetyl-LL-2,6-diaminoheptanedioate  (cytosol)
   Genes: WP_019879105.1

3. N-acetyl-L,L-diaminopimelate deacetylase, EC 3.5.1.47
   H2O + N6-Acetyl-LL-2,6-diaminoheptanedioate ⇌ LL-2,6-Diaminoheptanedioate + Acetate  (cytosol)

Subsystem: Lysine biosynthesis